A KEGG organism pathway
Organism: Akkermansia biwaensis (Prokaryotes > Bacteria > Verrucomicrobiota > Akkermansia)
Derived from the reference map by orthology, which does not show that the pathway is active here.

## Reaction sequence 1
1) 5-(2-Hydroxyethyl)-4-methylthiazole => 4-Methyl-5-(2-phosphooxyethyl)thiazole. ATP + 5-(2-Hydroxyethyl)-4-methylthiazole <=> ADP + 4-Methyl-5-(2-phosphooxyethyl)thiazole (R04448, EC 2.7.1.50). Catalysed by hydroxyethylthiazole kinase: thiM (Abiwalacus_22030).
2) New starting compound: 4-Amino-5-hydroxymethyl-2-methylpyrimidine => 4-Amino-2-methyl-5-(phosphooxymethyl)pyrimidine. ATP + 4-Amino-5-hydroxymethyl-2-methylpyrimidine <=> ADP + 4-Amino-2-methyl-5-(phosphooxymethyl)pyrimidine (R03471, EC 2.7.1.49). Catalysed by hydroxymethylpyrimidine/phosphomethylpyrimidine kinase: thiD (Abiwalacus_16810).
3) 4-Amino-2-methyl-5-(phosphooxymethyl)pyrimidine => 4-Amino-5-hydroxymethyl-2-methylpyrimidine diphosphate. ATP + 4-Amino-2-methyl-5-(phosphooxymethyl)pyrimidine <=> ADP + 4-Amino-5-hydroxymethyl-2-methylpyrimidine diphosphate (R04509, EC 2.7.4.7). Catalysed by hydroxymethylpyrimidine/phosphomethylpyrimidine kinase: thiD.
4) 4-Amino-5-hydroxymethyl-2-methylpyrimidine diphosphate + 4-Methyl-5-(2-phosphooxyethyl)thiazole => Thiamin monophosphate. 4-Amino-5-hydroxymethyl-2-methylpyrimidine diphosphate + 4-Methyl-5-(2-phosphooxyethyl)thiazole <=> Diphosphate + Thiamin monophosphate (R03223, EC 2.5.1.3). Catalysed by thiamine-phosphate pyrophosphorylase: Abiwalacus_14850, Abiwalacus_22040.

## Reaction sequence 2 (genes listed for only part of it)
1) Sulfur-carrier protein => Adenylyl-[sulfur-carrier protein]. Reaction R07459. No gene is listed for this step.
2) Adenylyl-[sulfur-carrier protein] => Thiocarboxy-[sulfur-carrier protein]. Reaction R07461. No gene is listed for this step.
3) New starting compound: L-Tyrosine => Iminoglycine. L-Tyrosine + S-Adenosyl-L-methionine + Reduced acceptor <=> Iminoglycine + 4-Cresol + 5'-Deoxyadenosine + L-Methionine + Acceptor (R10246, EC 4.1.99.19). Catalysed by 2-iminoacetate synthase: thiH (Abiwalacus_12760).
4) 1-Deoxy-D-xylulose 5-phosphate + Iminoglycine + Thiocarboxy-[sulfur-carrier protein] => 2-[(2R,5Z)-2-Carboxy-4-methylthiazol-5(2H)-ylidene]ethyl phosphate. 1-Deoxy-D-xylulose 5-phosphate + Iminoglycine + Thiocarboxy-[sulfur-carrier protein] <=> 2-[(2R,5Z)-2-Carboxy-4-methylthiazol-5(2H)-ylidene]ethyl phosphate + Sulfur-carrier protein + 2 H2O (R10247, EC 2.8.1.10). Catalysed by thiazole synthase: thiG (Abiwalacus_08310).
5) 2-[(2R,5Z)-2-Carboxy-4-methylthiazol-5(2H)-ylidene]ethyl phosphate => 2-(2-Carboxy-4-methylthiazol-5-yl)ethyl phosphate. Reaction R09977. No gene is listed for this step.
6) New starting compound: Aminoimidazole ribotide => 4-Amino-2-methyl-5-(phosphooxymethyl)pyrimidine. Aminoimidazole ribotide + S-Adenosyl-L-methionine <=> 4-Amino-2-methyl-5-(phosphooxymethyl)pyrimidine + 5'-Deoxyadenosine + L-Methionine + Formate + CO (R03472, EC 4.1.99.17). Catalysed by phosphomethylpyrimidine synthase: thiC (Abiwalacus_19700).
7) 4-Amino-2-methyl-5-(phosphooxymethyl)pyrimidine => 4-Amino-5-hydroxymethyl-2-methylpyrimidine diphosphate. Reaction R04509 (thiD), as in step 3 of reaction sequence 1.
8) 4-Amino-5-hydroxymethyl-2-methylpyrimidine diphosphate + 2-(2-Carboxy-4-methylthiazol-5-yl)ethyl phosphate => Thiamin monophosphate. 4-Amino-5-hydroxymethyl-2-methylpyrimidine diphosphate + 2-(2-Carboxy-4-methylthiazol-5-yl)ethyl phosphate <=> Thiamin monophosphate + Diphosphate + CO2 (R10712, EC 2.5.1.3). Catalysed by thiamine-phosphate pyrophosphorylase: Abiwalacus_14850, Abiwalacus_22040.
9) Thiamin monophosphate => Thiamin diphosphate. ATP + Thiamin monophosphate <=> ADP + Thiamin diphosphate (R00617, EC 2.7.4.16). Catalysed by thiamine-monophosphate kinase: thiL (Abiwalacus_06740).

## Further reactions
* Thiamin monophosphate => Thiamine. Thiamin monophosphate + H2O <=> Thiamine + Orthophosphate (R02135, EC 3.1.3.1, 3.1.3.100). Catalysed by alkaline phosphatase: Abiwalacus_09120; ribosome biogenesis GTPase / thiamine phosphate phosphatase: Abiwalacus_13760.
* Thiamin diphosphate => Thiamin monophosphate. Thiamin diphosphate + H2O <=> Thiamin monophosphate + Orthophosphate (R00615, EC 3.6.1.-). Catalysed by ribosome biogenesis GTPase / thiamine phosphate phosphatase: Abiwalacus_13760.
* Thiamin diphosphate => Thiamin triphosphate. Thiamin diphosphate + ADP <=> Thiamin triphosphate + AMP (R11319, EC 2.7.4.3). Catalysed by adenylate kinase: adk (Abiwalacus_11000).
* D-Glyceraldehyde 3-phosphate + Pyruvate => 1-Deoxy-D-xylulose 5-phosphate. Pyruvate + D-Glyceraldehyde 3-phosphate <=> 1-Deoxy-D-xylulose 5-phosphate + CO2 (R05636, EC 2.2.1.7). Catalysed by 1-deoxy-D-xylulose-5-phosphate synthase: dxs (Abiwalacus_05710).
* [Enzyme]-cysteine + L-Cysteine => [Enzyme]-S-sulfanylcysteine. [Enzyme]-cysteine + L-Cysteine <=> [Enzyme]-S-sulfanylcysteine + L-Alanine (R07460, EC 2.8.1.7). Catalysed by cysteine desulfurase: Abiwalacus_13780.

This pathway is Thiamine metabolism - Akkermansia biwaensis.
KEGG pathway abiw00730
Class: Metabolism > Metabolism of cofactors and vitamins

## Modules complete in this genome
* Thiamine salvage pathway, HMP/HET => TMP (M00899)
